Organism: Rattus norvegicus

Inferred computationally, by protein orthology, from the curated human pathway; names of forms and residue numbers follow that pathway's proteins.

Steps in order, forming a cycle whose starting point here is arbitrary:

(1) DHTKD1 dimer decarboxylates 2-OA
2-OA + Lipo-K110-DLST + H+ → CO2 + GlutaryllipoH2-K110-DLST
Takes place in: mitochondrial matrix
Catalysed by: OADH complex, oxidoreductase activity, acting on the aldehyde or oxo group of donors, disulfide as acceptor (active unit: DHTKD1 dimer) (EC 1.2.4)
Where:
  2-OA = 2-oxoadipate(2-)
  Lipo-K110-DLST: with N6-lipoyl-L-lysine at 110
  GlutaryllipoH2-K110-DLST: with N6-lipoyl-L-lysine at 110
  OADH complex = complex of 8 lipo-DLST trimer, 8 DHTKD1 dimer, 6 DLD dimer:2xFAD
  lipo-DLST trimer = complex of 3 Lipo-K110-DLST
  DHTKD1 dimer = complex of 2 DHTKD1:ThDP:Mg2+
  DHTKD1:ThDP:Mg2+ = complex of DHTKD1, TPP, Mg2+
  TPP = thiamine(1+) diphosphate(3-)
  DLD dimer:2xFAD = complex of 2 DLD, 2 FAD
References, PMID: 35052424, 37880984, 25860818, 23141294, 32695416, 32633484, 29191460
Follows, from another pathway: 2-oxoglutarate + L-2-aminoadipate => 2-oxoadipate + L-glutamate; Exchange of cytosolic 2-oxoadipate for mitochondrial 2-oxoglutarate
Leads to: step 2

(2) DLST transfers glutaryl to CoA
H+ + GlutaryllipoH2-K110-DLST + CoA → GL-CoA + LipoH2-K110-DLST
Takes place in: mitochondrial matrix
Catalysed by: OADH complex, peptide glutaryltransferase activity (active unit: lipo-DLST trimer)
Where:
  CoA = coenzyme A(4-)
  GL-CoA = glutaryl-CoA(5-)
  LipoH2-K110-DLST: with N6-lipoyl-L-lysine at 110
References, PMID: 30929736, 29191460
Leads to: step 3
Leads on, in another pathway, to: glutaryl-CoA + FAD => crotonyl-CoA + FADH2 + CO2

(3) DLD dimer dehydrogenates dihydrolipoyl
NAD + LipoH2-K110-DLST → NADH + Lipo-K110-DLST + H+
Takes place in: mitochondrial matrix
Catalysed by: OADH complex, dihydrolipoyl dehydrogenase (NADH) activity (active unit: DLD dimer:2xFAD) (EC 1.8.1.4)
References, PMID: 15946682, 26456061, 28579060, 37701333, 29191460
Leads to: step 1

Genes (3): Dhtkd1, Dld, Dlst

Pathway: OADH complex synthesizes glutaryl-CoA from 2-OA
Reactome R-RNO-9858328

Parent pathway: Lysine catabolism

References, PMID: 33946784, 32303640, 32695416, 29191460